lipoate biosynthesis and incorporation I

Organism: Arabidopsis thaliana Ler
Source: LerCyc enzyme list, placed on PMN pathways by enzyme name (computationally predicted pathway/genome database)

Identifier: PWY0-501
Pathway class: Lipoate Biosynthesis and Salvage
Linked pathways: an octanoyl-[acp] -> palmitate biosynthesis II (bacteria and plants); an octanoyl-[acp] -> palmitate biosynthesis II (bacteria and plants)
Evidence in the reference record: experimental

Summary (from the reference record of this pathway):
In Arabidopsis, elements of the pathway for lipoate biosynthesis appear to be present in both chloroplasts and mitochondria [PMID 12062419]. Lipoate synthase is found in both of these organelles [PMID 9808738, 12062419]. There is also evidence that octanoyl-ACP is produced in spinach [PMID 1988450] and pea [PMID 10671542].

Reaction steps:
1. an octanoyl-[acp] + a [lipoyl-carrier protein]-L-lysine => a [lipoyl-carrier protein] N6-octanoyl-L-lysine + a soluble [acyl-carrier protein] + H+ (EC 2.3.1.181; RXN0-947)
   enzyme: octanoyl transferase, encoded by GENE-AXX17_AT1G03970, GENE-AXX17_AT1G41650, GENE-AXX17_AT4G35590
2. 2 S-adenosyl-L-methionine + a [lipoyl-carrier protein] N6-octanoyl-L-lysine + an [Fe-S] cluster scaffold protein carrying a [4Fe-4S]+2 cluster + 6 H+ + 2 reduced ferredoxin [iron-sulfur] cluster => a [lipoyl-carrier protein]-N6-[(R)-dihydrolipoyl]-L-lysine + 2 5'-deoxyadenosine + 2 L-methionine + an [Fe-S] cluster scaffold protein + 2 S2- + 4 Fe2+ + 2 oxidized ferredoxin [iron-sulfur] cluster (EC 2.8.1.8; RXN0-949)
   enzyme: lipoyl synthase, encoded by GENE-AXX17_AT5G08250, GENE-AXX17_AT2G16300

Genes (5): GENE-AXX17_AT1G03970, GENE-AXX17_AT1G41650, GENE-AXX17_AT4G35590, GENE-AXX17_AT5G08250, GENE-AXX17_AT2G16300
